L-cysteine biosynthesis in Heliomicrobium modesticaldum Ice1

Class: Amino-acid biosynthesis. Proteins placed by automatic annotation (unreviewed entries).

Sub-pathway: L-cysteine from L-serine
Step 1 of 2: serine O-acetyltransferase (EC 2.3.1.30). Genes: cysE (HM1_1356, B0TC34)
  L-serine + acetyl-CoA = O-acetyl-L-serine + CoA [RHEA:24560]
Step 2 of 2: cysteine synthase (EC 2.5.1.47). Genes: cysK (HM1_1681, B0TE56), cysK (HM1_1734, B0TEQ2)
  O-acetyl-L-serine + hydrogen sulfide = L-cysteine + acetate [RHEA:14829]
